# Dickeya solani IFB0417

Carbohydrate-active enzymes of this genome, by CAZy family (locus or protein name [GenBank protein]).
Taxonomy ID: 1089444
Lineage: cellular organisms; Bacteria; Pseudomonadati; Pseudomonadota; Gammaproteobacteria; Enterobacterales; Pectobacteriaceae; Dickeya
Glycoside Hydrolases (GH) in 46 proteins; GlycosylTransferases (GT) in 52 proteins; Polysaccharide Lyases (PL) in 18 proteins; Carbohydrate Esterases (CE) in 6 proteins; Carbohydrate-Binding Modules (CBM) in 10 proteins

GH1 (6): HAT91_03689 (Gmud_1) (fragment) [QKO15270.1]; HAT91_03690 (Gmud_2) (fragment) [QKO15271.1]; HAT91_03680 (Bglh_4) [QKO15262.1]; HAT91_03679 (Bglh_3) [QKO15261.1]; HAT91_02735 (BglB) [QKO14359.1]; HAT91_00422 (BglA) [QKO12108.1]
GH2 (1): HAT91_01579 (LacZ) [QKO13221.1]
GH3 (4): HAT91_01828 (Bglx_1) [QKO13468.1]; HAT91_01879 (Bglx_2) (fragment) [QKO13518.1]; HAT91_01878 (fragment) [QKO13517.1]; HAT91_02812 (NagZ) [QKO14435.1]
GH5+CBM5 (1): HAT91_02926 (CelZ) [QKO14547.1]
GH8 (1): HAT91_04420 (CelY) [QKO15969.1]
GH19 (2): HAT91_04166 [QKO15732.1]; HAT91_00135 [QKO11838.1]
GH23 (3): HAT91_03906 (SlT) [QKO15481.1]; HAT91_03333 (MltF) [QKO14942.1]; HAT91_01004 (MltC) [QKO12667.1]
GH23+CBM50+CBM50 (1): HAT91_03418 (MltD) [QKO15019.1]
GH26 (1): HAT91_04060 (GmuG) [QKO15632.1]
GH28 (4): HAT91_04296 (Pehx_1) [QKO15854.1]; HAT91_04297 (Pehx_2) [QKO15855.1]; HAT91_04298 (Pehx_3) [QKO15856.1]; HAT91_01223 (PehA) [QKO12879.1]
GH31 (1): HAT91_02806 (YicI) [QKO14429.1]
GH32 (1): HAT91_00397 (ScrB) [QKO12083.1]
GH33 (2): HAT91_04452 (fragment) [QKO16001.1]; HAT91_03771 [QKO15352.1]
GH36 (1): HAT91_01675 (RafA) [QKO13317.1]
GH42 (2): HAT91_03157 (Bgly_2) (fragment) [QKO14771.1]; HAT91_03156 (Bgly_1) (fragment) [QKO14770.1]
GH43+CBM91 (1): HAT91_00803 (XynB) [QKO12470.1]
GH53 (2): HAT91_03158 (Ganb_1) (fragment) [QKO14772.1]; HAT91_03159 (Ganb_2) (fragment) [QKO14773.1]
GH73 (1): HAT91_02894 (FlgJ) [QKO14515.1]
GH77 (1): HAT91_04204 (MalQ) [QKO15770.1]
GH102 (1): HAT91_01028 (MltA) [QKO12689.1]
GH103 (2): HAT91_02496 (Mltb_2) [QKO14123.1]; HAT91_00835 (Mltb_1) [QKO12502.1]
GH105 (2): HAT91_03753 (Yesr_2) [QKO15334.1]; HAT91_03597 (Yesr_1) [QKO15179.1]
GH186 (1): HAT91_02848 (MdoG) [QKO14470.1]
GHnc (2): HAT91_01790 (Virb1) [QKO13432.1]; HAT91_02822 [QKO14445.1]
GT1 (2): HAT91_00893 (RebG) [QKO12558.1]; HAT91_02967 (NovM) [QKO14583.1]
GT2 (15): HAT91_04425 (AcsaB) [QKO15974.1]; HAT91_04566 [QKO16108.1]; HAT91_04591 (ArnC) [QKO16133.1]; HAT91_00573 (fragment) [QKO12255.1]; HAT91_00572 (fragment) [QKO12254.1]; HAT91_01414 [QKO13057.1]; HAT91_00574 (fragment) [QKO12256.1]; HAT91_00175 [QKO11878.1]; HAT91_01420 (Epse_1) [QKO13063.1]; HAT91_00173 (fragment) [QKO11876.1]; HAT91_01818 (Ycf3) (fragment) [QKO13458.1]; HAT91_00172 (EpsJ) (fragment) [QKO11875.1]; HAT91_03095 (BcsA) [QKO14710.1]; HAT91_01819 (SunS) (fragment) [QKO13459.1]; HAT91_02847 (MdoH) [QKO14469.1]
GT4 (8): HAT91_03958 [QKO15532.1]; HAT91_01412 [QKO13055.1]; HAT91_01413 [QKO13056.1]; HAT91_00177 (KanE) (fragment) [QKO11880.1]; HAT91_00181 (RfaG) [QKO11884.1]; HAT91_00575 (Glga_1) [QKO12257.1]; HAT91_01411 [QKO13054.1]; HAT91_00576 (Glga_2) (fragment) [QKO12258.1]
GT5 (1): HAT91_04218 (Glga_3) (fragment) [QKO15784.1]
GT9 (5): HAT91_00179 (Rfaf_1) (fragment) [QKO11882.1]; HAT91_00182 (RfaQ) [QKO11885.1]; HAT91_00183 (RfaC) [QKO11886.1]; HAT91_00184 (Rfaf_2) [QKO11887.1]; HAT91_00178 (fragment) [QKO11881.1]
GT19 (1): HAT91_01065 (LpxB) [QKO12723.1]
GT26 (1): HAT91_04280 (WecG) [QKO15838.1]
GT28 (1): HAT91_03812 (MurG) [QKO15392.1]
GT30 (1): HAT91_00176 (WaaA) [QKO11879.1]
GT35 (2): HAT91_04217 (Malp_2) [QKO15783.1]; HAT91_04205 (Malp_1) [QKO15771.1]
GT41 (1): HAT91_02871 (Trmb_2) [QKO14492.1]
GT51 (4): HAT91_04188 (Mrca_2) (fragment) [QKO15754.1]; HAT91_04187 (Mrca_1) (fragment) [QKO15753.1]; HAT91_03384 (MrcB) [QKO14986.1]; HAT91_00363 (Pbpg_1) [QKO12050.1]
GT56 (2): HAT91_04282 (Wecf_1) (fragment) [QKO15840.1]; HAT91_04283 (Wecf_2) (fragment) [QKO15841.1]
GT81 (1): HAT91_02272 (GpgS) [QKO13901.1]
GT83 (2): HAT91_04595 (Arnt_2) (fragment) [QKO16137.1]; HAT91_04594 (Arnt_1) (fragment) [QKO16136.1]
GT119 (2): HAT91_01291 (MrdB) [QKO12946.1]; HAT91_03813 (FtsW) [QKO15393.1]
GT120 (1): HAT91_04281 (WzyE) [QKO15839.1]
GT121 (1): HAT91_00180 [QKO11883.1]
GTnc (1): HAT91_01422 [QKO13065.1]
PL1 (7): HAT91_03319 (Pele_1) [QKO14930.1]; HAT91_04172 [QKO15738.1]; HAT91_03320 (Pele_2) [QKO14931.1]; HAT91_04170 (Pelc_1) [QKO15736.1]; HAT91_04171 (Pelc_2) [QKO15737.1]; HAT91_03318 (Pela_3) [QKO14929.1]; HAT91_00635 (PnL) [QKO12315.1]
PL2 (1): HAT91_02434 (PelW) [QKO14062.1]
PL3 (2): HAT91_02381 (Pela_1) [QKO14010.1]; HAT91_03168 (Pela_2) [QKO14782.1]
PL4 (1): HAT91_00947 (RhiE) [QKO12611.1]
PL9 (4): HAT91_04553 (PelX) [QKO16095.1]; HAT91_02927 (Pell_2) [QKO14548.1]; HAT91_02090 (Pell_1) (fragment) [QKO13725.1]; HAT91_02089 (fragment) [QKO13724.1]
PL22 (1): HAT91_02457 (OgL) [QKO14084.1]
PL26 (1): HAT91_01690 [QKO13332.1]
PL38 (1): HAT91_00364 [QKO12051.1]
CE4 (1): HAT91_03545 (PgdA) [QKO15134.1]
CE8 (2): HAT91_03322 (PemA) [QKO14933.1]; HAT91_01910 (PemB) [QKO13549.1]
CE9 (1): HAT91_01320 (NagA) [QKO12968.1]
CE11 (1): HAT91_03805 (LpxC) [QKO15385.1]
CE12 (1): HAT91_03321 (RhgT) [QKO14932.1]
CBM48+GH13 (1): HAT91_04220 (GlgX) [QKO15786.1]
CBM50 (2): HAT91_03580 (NlpD) [QKO15162.1]; HAT91_02143 (MepM) [QKO13777.1]
CBM50+CBM50 (1): HAT91_03944 (AmiB) [QKO15519.1]
CBM63 (1): HAT91_02280 (YoaJ) [QKO13909.1]
CBM108 (1): HAT91_01887 [QKO13526.1]
CBMnc+GH13 (1): HAT91_04221 (GlgB) [QKO15787.1]